EIF5A hypusination in Tolypocladium ophioglossoides CBS 100239

Class: Protein modification. Proteins placed by automatic annotation (unreviewed entries).

Member: deoxyhypusine monooxygenase (EC 1.14.99.29). Genes: LIA1 (TOPH_06555, A0A0L0N3Y9)
  [eIF5A protein]-deoxyhypusine + AH2 + O2 = [eIF5A protein]-hypusine + A + H2O [RHEA:14101]
